Pathway: Lysine degradation - Novosphingobium sp. PP1Y
KEGG pathway npp00310
Organism: Novosphingobium sp. PP1Y (Prokaryotes > Bacteria > Alphaproteobacteria > Novosphingobium)
Genes are placed on KEGG's reference pathway by orthology. The organism may not use every step.
Class: Metabolism > Amino acid metabolism

## Reactions
5-Oxopentanoate <=> Glutarate. 5-Oxopentanoate + NAD+ + H2O <=> Glutarate + NADH + H+ (R02401, EC 1.2.1.20). Catalysed by succinate-semialdehyde dehydrogenase / glutarate-semialdehyde dehydrogenase: PP1Y_AT11795, PP1Y_AT15518, PP1Y_AT31768, PP1Y_AT4347, PP1Y_Mpl4119.
Glutarate => Glutaryl-CoA. Glutarate + Succinyl-CoA <=> Glutaryl-CoA + Succinate (R13035, EC 2.8.3.-). Catalysed by glutaryl-CoA transferase: PP1Y_AT15408, PP1Y_AT31874.
Crotonoyl-CoA => (S)-3-Hydroxybutanoyl-CoA. (S)-3-Hydroxybutanoyl-CoA <=> Crotonoyl-CoA + H2O (R03026, EC 4.2.1.17). Catalysed by enoyl-CoA hydratase: PP1Y_AT20327.
Acetoacetyl-CoA => Acetyl-CoA. 2 Acetyl-CoA <=> CoA + Acetoacetyl-CoA (R00238, EC 2.3.1.9). Catalysed by acetyl-CoA C-acetyltransferase: PP1Y_AT27433, PP1Y_AT29734, PP1Y_AT31387, PP1Y_AT31984.
[Dihydrolipoyllysine-residue succinyltransferase] S-glutaryldihydrolipoyllysine => Glutaryl-CoA. Glutaryl-CoA + Enzyme N6-(dihydrolipoyl)lysine <=> CoA + [Dihydrolipoyllysine-residue succinyltransferase] S-glutaryldihydrolipoyllysine (R02571, EC 2.3.1.61). Catalysed by 2-oxoglutarate dehydrogenase E2 component (dihydrolipoamide succinyltransferase): PP1Y_AT17267.
Enzyme N6-(dihydrolipoyl)lysine => Enzyme N6-(lipoyl)lysine. Enzyme N6-(dihydrolipoyl)lysine + NAD+ <=> Enzyme N6-(lipoyl)lysine + NADH + H+ (R07618, EC 1.8.1.4). Catalysed by dihydrolipoyl dehydrogenase: PP1Y_AT17260, PP1Y_AT25757.
L-Hydroxylysine => 5-Phosphooxy-L-lysine. GTP + L-Hydroxylysine <=> GDP + 5-Phosphooxy-L-lysine (R03378, EC 2.7.1.81). Catalysed by hydroxylysine kinase: PP1Y_Mpl8030.
4-Trimethylammoniobutanal => 4-Trimethylammoniobutanoate. 4-Trimethylammoniobutanal + NAD+ + H2O <=> 4-Trimethylammoniobutanoate + NADH + H+ (R03283, EC 1.2.1.3). Catalysed by aldehyde dehydrogenase (NAD+): PP1Y_AT11682, PP1Y_Mpl4225, PP1Y_Mpl6357.

## Compounds on the reference map, across all species
Acetyl-CoA; 2-Oxoglutarate; Glycine; Succinate; L-Lysine; Thiamin diphosphate; Butanoyl-CoA; Acetoacetate; 2-Oxoadipate; Acetoacetyl-CoA; L-Pipecolate; 5-Aminopentanoate; N6-(L-1,3-Dicarboxypropyl)-L-lysine; (S)-2,3,4,5-Tetrahydropyridine-2-carboxylate; Carnitine; Glutarate; Glutaryl-CoA; D-Lysine; Crotonoyl-CoA; L-2-Aminoadipate; 5-Aminopentanamide; (R)-2-Hydroxyglutarate; (3S)-3,6-Diaminohexanoate; (S)-3-Hydroxybutanoyl-CoA; 4-Trimethylammoniobutanal; 4-Trimethylammoniobutanoate; (3S,5S)-3,5-Diaminohexanoate; Procollagen 5-hydroxy-L-lysine; (3S)-3-Hydroxy-N6,N6,N6-trimethyl-L-lysine; Cadaverine; Protein lysine; N6-Acetyl-L-lysine; 5-Acetamidopentanoate; (S)-2-Hydroxyglutarate; 6-Amino-2-oxohexanoate; 5-Oxopentanoate; 5-Phosphooxy-L-lysine; (S)-5-Amino-3-oxohexanoic acid; N6,N6,N6-Trimethyl-L-lysine; D-Lysopine; L-2-Aminoadipate 6-semialdehyde; Delta1-Piperideine-2-carboxylate; 5-(D-Galactosyloxy)-L-lysine-procollagen; (2R,5S)-2,5-Diaminohexanoate; L-3-Aminobutyryl-CoA; Protein N6-methyl-L-lysine; Protein N6,N6-dimethyl-L-lysine; Protein N6,N6,N6-trimethyl-L-lysine; 6-Acetamido-2-oxohexanoate; 2-Amino-5-oxohexanoate; [Dihydrolipoyllysine-residue succinyltransferase] S-glutaryldihydrolipoyllysine; 5-Aminopentanal; Enzyme N6-(lipoyl)lysine; Enzyme N6-(dihydrolipoyl)lysine; L-Hydroxylysine; 4-Carboxy-1-hydroxybutyryl-ThPP

## Related pathways
Citrate cycle (TCA cycle); Lysine biosynthesis; Biotin metabolism
